Organism: Solanum lycopersicum

Ligands in cell-cell communication lists:
1. K4C591: listed by PlantPhoneDB; from orthologs
2. K4CTP5: listed by PlantPhoneDB; from orthologs
3. K4CWU8: listed by PlantPhoneDB; from orthologs

Receptor: K4AXL7